# Other glycan degradation - Thermosphaera aggregans
KEGG pathway tag00511
Organism: Thermosphaera aggregans (Prokaryotes > Archaea > Thermoproteota > Thermosphaera)
The steps and any description are KEGG's general ones. This genome's genes are matched to them by orthology.
Class: Metabolism > Glycan biosynthesis and metabolism

[Genes]
Tagg_1110: glycoside hydrolase family 1 [K01190; EC 3.2.1.23]
